L-asparagine biosynthesis in Sphingobacterium phlebotomi

Class: Amino-acid biosynthesis. Proteins placed by automatic annotation (unreviewed entries).

Sub-pathway: L-asparagine from L-aspartate (ammonia route)
Step 1 of 1: aspartate--ammonia ligase (EC 6.3.1.1). Genes: asnA (FXV77_15240, A0A5D4H195)
  L-aspartate + NH4(+) + ATP = L-asparagine + AMP + diphosphate + H(+) [RHEA:11372]
